Pathway: Porphyrin metabolism - Desulfovibrio mangrovi
KEGG pathway psyf00860
Organism: Desulfovibrio mangrovi (Prokaryotes > Bacteria > Thermodesulfobacteriota > Desulfovibrio)
Genes are placed on KEGG's reference pathway by orthology. The organism may not use every step.
Only part of this genome's gene assignments is listed here.
Class: Metabolism > Metabolism of cofactors and vitamins

Heme biosynthesis, archaea, siroheme => heme (module M00847, complete in this genome):
Step 1: Siroheme => 12,18-Didecarboxysiroheme. Siroheme <=> 12,18-Didecarboxysiroheme + 2 CO2 (R12000, EC 4.1.1.111). Catalysed by siroheme decarboxylase: ahbA (N1030_08180), ahbB (N1030_11365).
Step 2: 12,18-Didecarboxysiroheme <=> Fe-coproporphyrin III (R12001). Catalysed by Fe-coproporphyrin III synthase: ahbC (N1030_08165).
Step 3: Fe-coproporphyrin III => Heme. Fe-coproporphyrin III + 2 S-Adenosyl-L-methionine <=> Heme + 2 CO2 + 2 5'-Deoxyadenosine + 2 L-Methionine (R12002, EC 1.3.98.6). Catalysed by AdoMet-dependent heme synthase: ahbD (N1030_08175).

Cobalamin biosynthesis, anaerobic, uroporphyrinogen III => sirohydrochlorin => cobyrinate a,c-diamide (module M00924, partly present):
Step 1: Uroporphyrinogen III => Precorrin 2. 2 S-Adenosyl-L-methionine + Uroporphyrinogen III <=> 2 S-Adenosyl-L-homocysteine + Precorrin 2 (R03194, EC 2.1.1.107). Catalysed by uroporphyrinogen III methyltransferase / synthase: cobA (N1030_16370).
Step 2: Precorrin 2 => Sirohydrochlorin. Precorrin 2 + NAD+ <=> Sirohydrochlorin + NADH + H+ (R03947, EC 1.3.1.76). Catalysed by precorrin-2 dehydrogenase: N1030_05065.
Step 3: Sirohydrochlorin => Cobalt-sirohydrochlorin. Sirohydrochlorin + Cobalt ion <=> Cobalt-sirohydrochlorin + 2 H+ (R05807, EC 4.99.1.3). Catalysed by sirohydrochlorin cobaltochelatase: N1030_06285, N1030_16305.
Step 4: Cobalt-sirohydrochlorin => Cobalt-factor III. Cobalt-sirohydrochlorin + S-Adenosyl-L-methionine <=> Cobalt-factor III + S-Adenosyl-L-homocysteine (R05808, EC 2.1.1.151). Catalysed by precorrin-2/cobalt-factor-2 C20-methyltransferase: cobI (N1030_16285).
Step 5: Cobalt-factor III => Cobalt-precorrin 4. S-Adenosyl-L-methionine + Cobalt-factor III + Reduced acceptor <=> S-Adenosyl-L-homocysteine + Cobalt-precorrin 4 + Acceptor (R11580, EC 2.1.1.272). Catalysed by precorrin-3B C17-methyltransferase / cobalt-factor III methyltransferase: cobJ (N1030_11380).
Step 6: Cobalt-precorrin 4 => Cobalt-precorrin 5A. Cobalt-precorrin 4 + S-Adenosyl-L-methionine <=> Cobalt-precorrin 5A + S-Adenosyl-L-homocysteine (R05810, EC 2.1.1.271). Catalysed by precorrin-4/cobalt-precorrin-4 C11-methyltransferase: cobM (N1030_08285).
Step 7: Cobalt-precorrin 5A => Cobalt-precorrin 5B. Cobalt-precorrin 5A + H2O <=> Cobalt-precorrin 5B + Acetaldehyde (R07772, EC 3.7.1.12). Catalysed by cobalt-precorrin 5A hydrolase: N1030_11375.
Step 8: Cobalt-precorrin 5B => Cobalt-precorrin 6. Cobalt-precorrin 5B + S-Adenosyl-L-methionine <=> Cobalt-precorrin 6 + S-Adenosyl-L-homocysteine (R07773, EC 2.1.1.195). Catalysed by cobalt-precorrin-5B (C1)-methyltransferase: N1030_08305.
Step 9: Cobalt-precorrin 6 => Cobalt-dihydro-precorrin 6. Reaction R05812.
Step 10: Cobalt-dihydro-precorrin 6 => Cobalt-precorrin 7. Cobalt-dihydro-precorrin 6 + S-Adenosyl-L-methionine <=> Cobalt-precorrin 7 + S-Adenosyl-L-homocysteine + CO2 (R07774, EC 2.1.1.196). Catalysed by precorrin-6B C5,15-methyltransferase / cobalt-precorrin-6B C5,C15-methyltransferase: cbiE (N1030_08300).
Step 11: Cobalt-precorrin 7 => Cobalt-precorrin 8. Cobalt-precorrin 7 + S-Adenosyl-L-methionine <=> Cobalt-precorrin 8 + S-Adenosyl-L-homocysteine (R07775, EC 2.1.1.289). Catalysed by precorrin-6B C5,15-methyltransferase / cobalt-precorrin-6B C5,C15-methyltransferase: cbiE.
Step 12: Cobalt-precorrin 8 <=> Cobyrinate (R05814, EC 5.4.99.60). Catalysed by precorrin-8X/cobalt-precorrin-8 methylmutase: N1030_14695.
Step 13: Cobyrinate => Cob(II)yrinate a,c diamide. Cobyrinate + 2 L-Glutamine + 2 ATP + 2 H2O <=> Cob(II)yrinate a,c diamide + 2 L-Glutamate + 2 ADP + 2 Orthophosphate (R05815, EC 6.3.5.11). Catalysed by cobyrinic acid a,c-diamide synthase: N1030_11340, N1030_14690.

Cobalamin biosynthesis, cobyrinate a,c-diamide => cobalamin (module M00122, partly present):
Step 1: Cob(II)yrinate a,c diamide => Adenosyl cobyrinate a,c diamide. 2 ATP + 2 Cob(II)yrinate a,c diamide + [Reduced NADPH---hemoprotein reductase] <=> 2 Triphosphate + 2 Adenosyl cobyrinate a,c diamide + [Oxidized NADPH---hemoprotein reductase] (R12184, EC 2.5.1.17). Catalysed by cob(I)alamin adenosyltransferase: N1030_03965.
Step 2: Adenosyl cobyrinate a,c diamide => Adenosyl cobyrinate hexaamide. Adenosyl cobyrinate a,c diamide + 4 L-Glutamine + 4 ATP + 4 H2O <=> Adenosyl cobyrinate hexaamide + 4 L-Glutamate + 4 Orthophosphate + 4 ADP (R05225, EC 6.3.5.10). Catalysed by adenosylcobyric acid synthase: N1030_09510.
Step 3: Adenosyl cobyrinate hexaamide => Adenosyl cobinamide. ATP + Adenosyl cobyrinate hexaamide + (R)-1-Aminopropan-2-ol <=> ADP + Orthophosphate + Adenosyl cobinamide (R07302, EC 6.3.1.10). Catalysed by adenosylcobinamide-phosphate synthase: cbiB (N1030_06695).
Step 4: Adenosyl cobinamide => Adenosyl cobinamide phosphate. Adenosyl cobinamide + ATP <=> Adenosyl cobinamide phosphate + ADP (R05221, EC 2.7.1.156). Catalysed by adenosylcobinamide kinase / adenosylcobinamide-phosphate guanylyltransferase: N1030_15265. Alternatively: Adenosyl cobinamide + GTP <=> Adenosyl cobinamide phosphate + GDP (R06558, EC 2.7.1.156). Catalysed by adenosylcobinamide kinase / adenosylcobinamide-phosphate guanylyltransferase: N1030_15265.
- Alternative to steps 3-4: Adenosyl cobyrinate hexaamide => Adenosyl cobinamide phosphate. Adenosyl cobyrinate hexaamide + D-1-Aminopropan-2-ol O-phosphate + ATP <=> Adenosyl cobinamide phosphate + ADP + Orthophosphate (R06529, EC 6.3.1.10). Catalysed by adenosylcobinamide-phosphate synthase: cbiB.
Step 5: Adenosyl cobinamide phosphate => Adenosine-GDP-cobinamide. Adenosyl cobinamide phosphate + GTP <=> Adenosine-GDP-cobinamide + Diphosphate (R05222, EC 2.7.7.62). Catalysed by adenosylcobinamide kinase / adenosylcobinamide-phosphate guanylyltransferase: N1030_15265.
Step 6: New starting compound: Dimethylbenzimidazole => N1-(5-Phospho-alpha-D-ribosyl)-5,6-dimethylbenzimidazole. Nicotinate D-ribonucleotide + Dimethylbenzimidazole <=> Nicotinate + N1-(5-Phospho-alpha-D-ribosyl)-5,6-dimethylbenzimidazole + H+ (R04148, EC 2.4.2.21). Catalysed by nicotinate-nucleotide--dimethylbenzimidazole phosphoribosyltransferase: cobT (N1030_12080).
Step 7: N1-(5-Phospho-alpha-D-ribosyl)-5,6-dimethylbenzimidazole => alpha-Ribazole. Reaction R04594.
Step 8: Adenosine-GDP-cobinamide + alpha-Ribazole => Cobamide coenzyme. Cobamide coenzyme + GMP <=> Adenosine-GDP-cobinamide + alpha-Ribazole (R05223, EC 2.7.8.26). Catalysed by adenosylcobinamide-GDP ribazoletransferase: N1030_08805.

Siroheme biosynthesis, glutamyl-tRNA => siroheme (module M00846, partly present):
Step 1: L-Glutamyl-tRNA(Glu) => (S)-4-Amino-5-oxopentanoate. L-Glutamyl-tRNA(Glu) + NADPH + H+ <=> (S)-4-Amino-5-oxopentanoate + tRNA(Glu) + NADP+ (R04109, EC 1.2.1.70). Catalysed by glutamyl-tRNA reductase: hemA (N1030_05075).
Step 2: (S)-4-Amino-5-oxopentanoate => 5-Aminolevulinate. 5-Aminolevulinate <=> (S)-4-Amino-5-oxopentanoate (R02272, EC 5.4.3.8). Catalysed by glutamate-1-semialdehyde 2,1-aminomutase: hemL (N1030_11370).
Step 3: 5-Aminolevulinate => Porphobilinogen. 2 5-Aminolevulinate <=> Porphobilinogen + 2 H2O (R00036, EC 4.2.1.24). Catalysed by porphobilinogen synthase: hemB (N1030_08170).
Step 4: Porphobilinogen => Hydroxymethylbilane. 4 Porphobilinogen + H2O <=> Hydroxymethylbilane + 4 Ammonia (R00084, EC 2.5.1.61). Catalysed by hydroxymethylbilane synthase: hemC (N1030_16995).
Step 5: Hydroxymethylbilane => Uroporphyrinogen III. Hydroxymethylbilane <=> Uroporphyrinogen III + H2O (R03165, EC 4.2.1.75). Catalysed by uroporphyrinogen III methyltransferase / synthase: cobA.
Step 6: Uroporphyrinogen III => Precorrin 2. Reaction R03194 (cobA), as in step 1 of module M00924.
Step 7: Precorrin 2 => Sirohydrochlorin. Reaction R03947 (N1030_05065), as in step 2 of module M00924.
Step 8: Sirohydrochlorin => Siroheme. Reaction R02864.

Cobalamin biosynthesis, aerobic, uroporphyrinogen III => precorrin 2 => cobyrinate a,c-diamide (module M00925, partly present):
Step 1: Uroporphyrinogen III => Precorrin 2. Reaction R03194 (cobA), as in step 1 of module M00924.
Step 2: Precorrin 2 => Precorrin 3A. S-Adenosyl-L-methionine + Precorrin 2 <=> S-Adenosyl-L-homocysteine + Precorrin 3A + H+ (R03948, EC 2.1.1.130). Catalysed by precorrin-2/cobalt-factor-2 C20-methyltransferase: cobI.
Step 3: Precorrin 3A => Precorrin 3B. Reaction R05217.
Step 4: Precorrin 3B => Precorrin 4. S-Adenosyl-L-methionine + Precorrin 3B <=> S-Adenosyl-L-homocysteine + Precorrin 4 (R05180, EC 2.1.1.131). Catalysed by precorrin-3B C17-methyltransferase / cobalt-factor III methyltransferase: cobJ.
Step 5: Precorrin 4 => Precorrin 5. S-Adenosyl-L-methionine + Precorrin 4 <=> S-Adenosyl-L-homocysteine + Precorrin 5 (R05181, EC 2.1.1.133). Catalysed by precorrin-4/cobalt-precorrin-4 C11-methyltransferase: cobM.
Step 6: Precorrin 5 => Precorrin 6X. Reaction R05219.
Step 7: Precorrin 6X => Precorrin 6Y. Reaction R05150.
Step 8: Precorrin 6Y => Precorrin 8X. 2 S-Adenosyl-L-methionine + Precorrin 6Y <=> 2 S-Adenosyl-L-homocysteine + Precorrin 8X + CO2 (R05149, EC 2.1.1.132). Catalysed by precorrin-6B C5,15-methyltransferase / cobalt-precorrin-6B C5,C15-methyltransferase: cbiE.
Step 9: Precorrin 8X <=> Hydrogenobyrinate (R05177, EC 5.4.99.61). Catalysed by precorrin-8X/cobalt-precorrin-8 methylmutase: N1030_14695.
Step 10: Hydrogenobyrinate => Hydrogenobyrinate a,c diamide. Hydrogenobyrinate + 2 L-Glutamine + 2 ATP + 2 H2O <=> Hydrogenobyrinate a,c diamide + 2 Orthophosphate + 2 L-Glutamate + 2 ADP (R05224, EC 6.3.5.9). Catalysed by cobyrinic acid a,c-diamide synthase: N1030_11340, N1030_14690.
Step 11: Hydrogenobyrinate a,c diamide => Cob(II)yrinate a,c diamide. Reaction R05227.

Further reactions:
- L-Glutamate => L-Glutamyl-tRNA(Glu). tRNA(Glu) + L-Glutamate + ATP <=> L-Glutamyl-tRNA(Glu) + Diphosphate + AMP (R05578, EC 6.1.1.17). Catalysed by glutamyl-tRNA synthetase: gluQRS (N1030_04930), gltX (N1030_08555).
- Cob(I)yrinate a,c diamide => Adenosyl cobyrinate a,c diamide. Cob(I)yrinate a,c diamide + ATP <=> Adenosyl cobyrinate a,c diamide + Triphosphate (R05220, EC 2.5.1.17). Catalysed by cob(I)alamin adenosyltransferase: N1030_03965.
- Fe2+ => Fe3+. Oxygen + 4 Fe2+ + 4 H+ <=> 4 Fe3+ + 2 H2O (R00078, EC 1.16.3.1). Catalysed by bacterioferritin: N1030_09965.
- Heme => Heme O. Heme + H2O + trans,trans-Farnesyl diphosphate <=> Heme O + Diphosphate (R07411, EC 2.5.1.141). Catalysed by heme o synthase: N1030_04420.
- Cob(I)alamin => Cobamide coenzyme. ATP + Cob(I)alamin <=> Triphosphate + Cobamide coenzyme (R01492, EC 2.5.1.17). Catalysed by cob(I)alamin adenosyltransferase: N1030_03965.
- Cobinamide => Adenosyl cobinamide. ATP + Cobinamide <=> Triphosphate + Adenosyl cobinamide (R07268, EC 2.5.1.17). Catalysed by cob(I)alamin adenosyltransferase: N1030_03965.

Modules complete in this genome:
- Heme biosynthesis, archaea, siroheme => heme (M00847)
